Vesicle trafficking > post-Golgi trafficking > vesicle tethering > RAB5-RAB7-dependent pathway > MON1-CCZ1 RAB7 nucleotide exchange factor complex > component MON1/SAND
Dioscorea dumetorum, MapMan bin assignment (PLAZA 5.0)

Identifier: 22.3.4.5.5.1
Parent bin: Vesicle trafficking > post-Golgi trafficking > vesicle tethering > RAB5-RAB7-dependent pathway > MON1-CCZ1 RAB7 nucleotide exchange factor complex

Genes assigned to this bin (1):
- DDU256G0392
